Cytoskeleton organisation > microfilament network > actin polymerisation > Arp2/3 actin polymerization initiation complex > component ArpC3
Elaeis guineensis, MapMan bin assignment (PLAZA 5.0)

Identifier: 20.2.2.1.5
Parent bin: Cytoskeleton organisation > microfilament network > actin polymerisation > Arp2/3 actin polymerization initiation complex

Genes assigned to this bin (1):
- p5.00_sc00130_p0041
